Glyoxylate and dicarboxylate metabolism in Roseovarius halotolerans CECT 8110
Subsystem of EMBL GEMs Roseovarius halotolerans CECT 8110, a genome-scale metabolic model of Roseovarius halotolerans CECT 8110. It holds 4 reactions and 8 genes.
The model file names no subsystems; reactions are grouped by the subsystem or pathway that their identifiers have in BiGG, VMH, KEGG or MetaCyc, so a group may be only a fragment of its pathway.

1. Glycolate oxidase, EC 1.1.3.15
   Glycolate + O2 -> Glyoxylate + Hydrogen peroxide  (cytosol)
   Genes: WP_085819212.1 or (WP_085818971.1 and WP_085818972.1 and WP_085818973.1)

2. Glyoxylate oxidase
   Glyoxylate + H2O + NAD+ -> 2 H+ + NADH + Oxalate  (cytosol)
   Genes: WP_085816145.1 or WP_085817420.1

3. Serine-glyoxilate aminotransferase, EC 2.6.1.45
   Glyoxylate + L-Serine <-> Glycine + Hydroxypyruvate  (cytosol)
   Genes: WP_085815918.1

4. Glycine oxidase, EC 1.4.3.19, 1.4.3.3
   Glycine + H2O + O2 -> Glyoxylate + Hydrogen peroxide + Ammonium  (cytosol)
   Genes: WP_085817807.1

Genes: WP_085816145.1, WP_085817420.1, WP_085819212.1, WP_085818971.1, WP_085818972.1, WP_085818973.1, WP_085817807.1, WP_085815918.1